One subsystem of Gut microbiome atlas model msp_1822, a genome-scale metabolic model of unclassified Selenomonas (metagenomic species pangenome msp_1822): 3 reactions.
The model file names no subsystems; reactions are grouped by the subsystem or pathway that their identifiers have in BiGG, VMH, KEGG or MetaCyc, so a group may be only a fragment of its pathway.

reaction | equation | compartment | EC | gene rule | PMID
L-Tyrosine:2-oxoglutarate aminotransferase | 2-Oxoglutarate + L-Tyrosine ⇌ L-Glutamate + p-hydroxyphenylpyruvate | cytosol | 2.6.1.1, 2.6.1.1, 2.6.1.9, 2.6.1.5, 2.6.1.57, 2.6.1.9 | - | -
Octaprenyl-hydroxybenzoate decarboxylase | H+ + 3-Octaprenyl-4-hydroxybenzoate → CO2 + 2-Octaprenylphenol | cytosol | 4.1.1.- | - | -
rxn11642 | CO2 + 2-Polyprenylphenol ⇌ H+ + 4-Hydroxy-3-polyprenylbenzoate | cytosol | 4.1.1.- | - | -

Subsystem: Ubiquinone and other terpenoid-quinone biosynthesis